Retinol metabolism in Panthera leo

Class: Cofactor metabolism. Proteins placed by automatic annotation (unreviewed entries).

Member: NADP-retinol dehydrogenase (EC 1.1.1.300). Genes: RDH10 (A0A8C9D172)
  all-trans-retinol + NADP(+) = all-trans-retinal + NADPH + H(+) [RHEA:25033]
Member: hydroperoxy icosatetraenoate dehydratase (EC 4.2.1.152). Genes: LOC122221159 (A0A8C8WG83)
  all-trans-retinol + reduced [NADPH--hemoprotein reductase] + O2 = all-trans-retinal + oxidized [NADPH--hemoprotein reductase] + 2 H2O + H(+) [RHEA:42092]
  estrone + reduced [NADPH--hemoprotein reductase] + O2 = 2-hydroxyestrone + oxidized [NADPH--hemoprotein reductase] + H2O + H(+) [RHEA:47208]
  17beta-estradiol + reduced [NADPH--hemoprotein reductase] + O2 = 2-hydroxy-17beta-estradiol + oxidized [NADPH--hemoprotein reductase] + H2O + H(+) [RHEA:47212]
  estrone + reduced [NADPH--hemoprotein reductase] + O2 = 4-hydroxyestrone + oxidized [NADPH--hemoprotein reductase] + H2O + H(+) [RHEA:47292]
  (5Z,8Z,11Z,14Z)-eicosatetraenoate + reduced [NADPH--hemoprotein reductase] + O2 = (14R,15S)-epoxy-(5Z,8Z,11Z)-eicosatrienoate + oxidized [NADPH--hemoprotein reductase] + H2O + H(+) [RHEA:49860]
  17beta-estradiol + reduced [NADPH--hemoprotein reductase] + O2 = 4-hydroxy-17beta-estradiol + oxidized [NADPH--hemoprotein reductase] + H2O + H(+) [RHEA:47280]
  (4Z,7Z,10Z,13Z,16Z,19Z)-docosahexaenoate + reduced [NADPH--hemoprotein reductase] + O2 = (19R,20S)-epoxy-(4Z,7Z,10Z,13Z,16Z)-docosapentaenoate + oxidized [NADPH--hemoprotein reductase] + H2O + H(+) [RHEA:52120]
  all-trans-retinal + reduced [NADPH--hemoprotein reductase] + O2 = all-trans-retinoate + oxidized [NADPH--hemoprotein reductase] + H2O + 2 H(+) [RHEA:42088]
  (13S)-hydroperoxy-(9Z,11E)-octadecadienoate = 13-oxo-(9Z,11E)-octadecadienoate + H2O [RHEA:48716]
  (12S)-hydroperoxy-(5Z,8Z,10E,14Z)-eicosatetraenoate = 12-oxo-(5Z,8Z,10E,14Z)-eicosatetraenoate + H2O [RHEA:37947]
  (15S)-hydroperoxy-(5Z,8Z,11Z,13E)-eicosatetraenoate = 15-oxo-(5Z,8Z,11Z,13E)-eicosatetraenoate + H2O [RHEA:48636]
  (5S)-hydroperoxy-(6E,8Z,11Z,14Z)-eicosatetraenoate = 5-oxo-(6E,8Z,11Z,14Z)-eicosatetraenoate + H2O [RHEA:48632]
  (5Z,8Z,11Z,14Z,17Z)-eicosapentaenoate + reduced [NADPH--hemoprotein reductase] + O2 = (17R,18S)-epoxy-(5Z,8Z,11Z,14Z)-eicosatetraenoate + oxidized [NADPH--hemoprotein reductase] + H2O + H(+) [RHEA:39779]
  (5Z,8Z,11Z,14Z)-eicosatetraenoate + reduced [NADPH--hemoprotein reductase] + O2 = 19-hydroxy-(5Z,8Z,11Z,14Z)-eicosatetraenoate + oxidized [NADPH--hemoprotein reductase] + H2O + H(+) [RHEA:39759]
Member: hydroperoxy icosatetraenoate dehydratase (EC 4.2.1.152). Genes: ENSPLOG00000002519.1 (A0A8C8WHJ0)
  all-trans-retinol + reduced [NADPH--hemoprotein reductase] + O2 = all-trans-retinal + oxidized [NADPH--hemoprotein reductase] + 2 H2O + H(+) [RHEA:42092]
  17beta-estradiol + reduced [NADPH--hemoprotein reductase] + O2 = 2-hydroxy-17beta-estradiol + oxidized [NADPH--hemoprotein reductase] + H2O + H(+) [RHEA:47212]
  estrone + reduced [NADPH--hemoprotein reductase] + O2 = 4-hydroxyestrone + oxidized [NADPH--hemoprotein reductase] + H2O + H(+) [RHEA:47292]
  estrone + reduced [NADPH--hemoprotein reductase] + O2 = 2-hydroxyestrone + oxidized [NADPH--hemoprotein reductase] + H2O + H(+) [RHEA:47208]
  (4Z,7Z,10Z,13Z,16Z,19Z)-docosahexaenoate + reduced [NADPH--hemoprotein reductase] + O2 = (19R,20S)-epoxy-(4Z,7Z,10Z,13Z,16Z)-docosapentaenoate + oxidized [NADPH--hemoprotein reductase] + H2O + H(+) [RHEA:52120]
  17beta-estradiol + reduced [NADPH--hemoprotein reductase] + O2 = 4-hydroxy-17beta-estradiol + oxidized [NADPH--hemoprotein reductase] + H2O + H(+) [RHEA:47280]
  (5Z,8Z,11Z,14Z)-eicosatetraenoate + reduced [NADPH--hemoprotein reductase] + O2 = (14R,15S)-epoxy-(5Z,8Z,11Z)-eicosatrienoate + oxidized [NADPH--hemoprotein reductase] + H2O + H(+) [RHEA:49860]
  all-trans-retinal + reduced [NADPH--hemoprotein reductase] + O2 = all-trans-retinoate + oxidized [NADPH--hemoprotein reductase] + H2O + 2 H(+) [RHEA:42088]
  (15S)-hydroperoxy-(5Z,8Z,11Z,13E)-eicosatetraenoate = 15-oxo-(5Z,8Z,11Z,13E)-eicosatetraenoate + H2O [RHEA:48636]
  (12S)-hydroperoxy-(5Z,8Z,10E,14Z)-eicosatetraenoate = 12-oxo-(5Z,8Z,10E,14Z)-eicosatetraenoate + H2O [RHEA:37947]
  (13S)-hydroperoxy-(9Z,11E)-octadecadienoate = 13-oxo-(9Z,11E)-octadecadienoate + H2O [RHEA:48716]
  (5S)-hydroperoxy-(6E,8Z,11Z,14Z)-eicosatetraenoate = 5-oxo-(6E,8Z,11Z,14Z)-eicosatetraenoate + H2O [RHEA:48632]
  (5Z,8Z,11Z,14Z,17Z)-eicosapentaenoate + reduced [NADPH--hemoprotein reductase] + O2 = (17R,18S)-epoxy-(5Z,8Z,11Z,14Z)-eicosatetraenoate + oxidized [NADPH--hemoprotein reductase] + H2O + H(+) [RHEA:39779]
  (5Z,8Z,11Z,14Z)-eicosatetraenoate + reduced [NADPH--hemoprotein reductase] + O2 = 19-hydroxy-(5Z,8Z,11Z,14Z)-eicosatetraenoate + oxidized [NADPH--hemoprotein reductase] + H2O + H(+) [RHEA:39759]
Member: hydroperoxy icosatetraenoate dehydratase (EC 4.2.1.152). Genes: ENSPLOG00000002519.1 (A0A8C8WGL0)
  all-trans-retinol + reduced [NADPH--hemoprotein reductase] + O2 = all-trans-retinal + oxidized [NADPH--hemoprotein reductase] + 2 H2O + H(+) [RHEA:42092]
  estrone + reduced [NADPH--hemoprotein reductase] + O2 = 4-hydroxyestrone + oxidized [NADPH--hemoprotein reductase] + H2O + H(+) [RHEA:47292]
  estrone + reduced [NADPH--hemoprotein reductase] + O2 = 2-hydroxyestrone + oxidized [NADPH--hemoprotein reductase] + H2O + H(+) [RHEA:47208]
  17beta-estradiol + reduced [NADPH--hemoprotein reductase] + O2 = 2-hydroxy-17beta-estradiol + oxidized [NADPH--hemoprotein reductase] + H2O + H(+) [RHEA:47212]
  17beta-estradiol + reduced [NADPH--hemoprotein reductase] + O2 = 4-hydroxy-17beta-estradiol + oxidized [NADPH--hemoprotein reductase] + H2O + H(+) [RHEA:47280]
  (4Z,7Z,10Z,13Z,16Z,19Z)-docosahexaenoate + reduced [NADPH--hemoprotein reductase] + O2 = (19R,20S)-epoxy-(4Z,7Z,10Z,13Z,16Z)-docosapentaenoate + oxidized [NADPH--hemoprotein reductase] + H2O + H(+) [RHEA:52120]
  (5Z,8Z,11Z,14Z)-eicosatetraenoate + reduced [NADPH--hemoprotein reductase] + O2 = (14R,15S)-epoxy-(5Z,8Z,11Z)-eicosatrienoate + oxidized [NADPH--hemoprotein reductase] + H2O + H(+) [RHEA:49860]
  all-trans-retinal + reduced [NADPH--hemoprotein reductase] + O2 = all-trans-retinoate + oxidized [NADPH--hemoprotein reductase] + H2O + 2 H(+) [RHEA:42088]
  (15S)-hydroperoxy-(5Z,8Z,11Z,13E)-eicosatetraenoate = 15-oxo-(5Z,8Z,11Z,13E)-eicosatetraenoate + H2O [RHEA:48636]
  (13S)-hydroperoxy-(9Z,11E)-octadecadienoate = 13-oxo-(9Z,11E)-octadecadienoate + H2O [RHEA:48716]
  (5S)-hydroperoxy-(6E,8Z,11Z,14Z)-eicosatetraenoate = 5-oxo-(6E,8Z,11Z,14Z)-eicosatetraenoate + H2O [RHEA:48632]
  (12S)-hydroperoxy-(5Z,8Z,10E,14Z)-eicosatetraenoate = 12-oxo-(5Z,8Z,10E,14Z)-eicosatetraenoate + H2O [RHEA:37947]
  (5Z,8Z,11Z,14Z,17Z)-eicosapentaenoate + reduced [NADPH--hemoprotein reductase] + O2 = (17R,18S)-epoxy-(5Z,8Z,11Z,14Z)-eicosatetraenoate + oxidized [NADPH--hemoprotein reductase] + H2O + H(+) [RHEA:39779]
  (5Z,8Z,11Z,14Z)-eicosatetraenoate + reduced [NADPH--hemoprotein reductase] + O2 = 19-hydroxy-(5Z,8Z,11Z,14Z)-eicosatetraenoate + oxidized [NADPH--hemoprotein reductase] + H2O + H(+) [RHEA:39759]
